Organism: Oropetium thomaeum
Source: PlantRegMap
Method: promoter scan with the factor's binding motif, no further support

Genes with the motif in their promoter (124):
Oropetium_20150105_00101, Oropetium_20150105_00146, Oropetium_20150105_00260, Oropetium_20150105_00964, Oropetium_20150105_01012, Oropetium_20150105_01480, Oropetium_20150105_01519, Oropetium_20150105_01561, Oropetium_20150105_01631, Oropetium_20150105_02007, Oropetium_20150105_02831, Oropetium_20150105_02837, Oropetium_20150105_02864, Oropetium_20150105_02978, Oropetium_20150105_03014, Oropetium_20150105_03044, Oropetium_20150105_03371, Oropetium_20150105_03373, Oropetium_20150105_03412, Oropetium_20150105_03615, Oropetium_20150105_03991, Oropetium_20150105_04141, Oropetium_20150105_04405, Oropetium_20150105_04594, Oropetium_20150105_04794,
Oropetium_20150105_04824, Oropetium_20150105_04990, Oropetium_20150105_05085, Oropetium_20150105_05205, Oropetium_20150105_05631, Oropetium_20150105_05727, Oropetium_20150105_06246, Oropetium_20150105_06377, Oropetium_20150105_06611, Oropetium_20150105_07197, Oropetium_20150105_07451, Oropetium_20150105_08004, Oropetium_20150105_08019, Oropetium_20150105_08020, Oropetium_20150105_08117, Oropetium_20150105_08452, Oropetium_20150105_08573, Oropetium_20150105_08966, Oropetium_20150105_09137, Oropetium_20150105_09200, Oropetium_20150105_09216, Oropetium_20150105_09483, Oropetium_20150105_10091, Oropetium_20150105_10519, Oropetium_20150105_10522,
Oropetium_20150105_10658, Oropetium_20150105_10921, Oropetium_20150105_11270, Oropetium_20150105_11427, Oropetium_20150105_11591, Oropetium_20150105_11603, Oropetium_20150105_11628, Oropetium_20150105_11955, Oropetium_20150105_12519, Oropetium_20150105_12532, Oropetium_20150105_12601, Oropetium_20150105_13106, Oropetium_20150105_13752, Oropetium_20150105_13888, Oropetium_20150105_13936, Oropetium_20150105_14163, Oropetium_20150105_14273, Oropetium_20150105_14569, Oropetium_20150105_14932, Oropetium_20150105_15235, Oropetium_20150105_15342, Oropetium_20150105_15425, Oropetium_20150105_15570, Oropetium_20150105_15725, Oropetium_20150105_15775,
Oropetium_20150105_15851, Oropetium_20150105_16016, Oropetium_20150105_16434, Oropetium_20150105_16956, Oropetium_20150105_17041, Oropetium_20150105_17405, Oropetium_20150105_17564, Oropetium_20150105_18128, Oropetium_20150105_18158, Oropetium_20150105_18219, Oropetium_20150105_18384, Oropetium_20150105_19086, Oropetium_20150105_19136, Oropetium_20150105_19944, Oropetium_20150105_19985, Oropetium_20150105_20020, Oropetium_20150105_20052, Oropetium_20150105_20834, Oropetium_20150105_21493, Oropetium_20150105_21629, Oropetium_20150105_22110, Oropetium_20150105_22325, Oropetium_20150105_22352, Oropetium_20150105_22434, Oropetium_20150105_22616,
Oropetium_20150105_22698, Oropetium_20150105_22789, Oropetium_20150105_23268, Oropetium_20150105_24005, Oropetium_20150105_24201, Oropetium_20150105_24321, Oropetium_20150105_24395, Oropetium_20150105_24436, Oropetium_20150105_24681, Oropetium_20150105_24915, Oropetium_20150105_24964, Oropetium_20150105_25310, Oropetium_20150105_25431, Oropetium_20150105_25748, Oropetium_20150105_25778, Oropetium_20150105_26457, Oropetium_20150105_26643, Oropetium_20150105_26721, Oropetium_20150105_26722, Oropetium_20150105_27149, Oropetium_20150105_27573, Oropetium_20150105_27584, Oropetium_20150105_28102, Oropetium_20150105_28231

Regulon: Oropetium_20150105_22477 targets
